ammonium transport

Organism: Catharanthus roseus
Source: CroseusCyc enzyme list, placed on PMN pathways by enzyme name (computationally predicted pathway/genome database)

Reactions in order:
1. ammonium [out] => ammonium [in]
   enzyme: ammonium transporter, encoded by CRO_133570, CRO_121169, CRO_137696, CRO_116080

Genes (4): CRO_133570, CRO_121169, CRO_137696, CRO_116080

Identifier: PWY-5986
Pathway class: Nitrogen Compound Metabolism; Transport
Evidence in the reference record: experimental
References: PMID 17026539

Summary (from the reference record of this pathway):
Ammonium transport is necessary to transport ammonium from the soil into the root plasma. They play a role in making available ammonium for several metabolic processes, like the conversion of glycine to serine in the photorespiratory nitrogen cycle, deamination of pheylalanine, and degradation of amino acids. The protonated form of ammonium is the one that is available from the soil. It is common in the cytosol, mitochondria, vacoules and in the phloem and xylem of plants. Physiological studies have shown that there are two types of ammonium transporters, HAT and LAT i.e high and low affinity transporters in plants [PMID 1261225]. The expression of these transporters in shoots and roots indicate that they could be involved in intracellular transport within the plant in addition to transporting ammonium from the soil across the root plasma membrane [PMID 14701935]. These are transmembrane proteins belonging to ammonium transporter/methylamine permease/rhesus (AMT/MEP/Rh) protein family, present in all organisms [PMID 17026539].
